CDP-diacylglycerol biosynthesis in Pseudokineococcus marinus

Class: Phospholipid metabolism. Proteins placed by automatic annotation (unreviewed entries).

Sub-pathway: CDP-diacylglycerol from sn-glycerol 3-phosphate
Step 3 of 3: phosphatidate cytidylyltransferase (EC 2.7.7.41). Genes: HLB09_04925 (A0A849BNP5)
  a 1,2-diacyl-sn-glycero-3-phosphate + CTP + H(+) = a CDP-1,2-diacyl-sn-glycerol + diphosphate [RHEA:16229]
